Purine biosynthesis in Planococcus antarcticus DSM 14505

Genome GCF_001687565.2 (Bacilli); 16 of 20 orthologous groups present.

- PurF, Glutamine phosphoribosylpyrophosphate amidotransferase (COG0034; EC 2.4.2.14): BBH88_RS04930 (WP_006830147.1, 473 aa)
- PurD, Phosphoribosylamine-glycine ligase (COG0151; EC 6.3.4.13): BBH88_RS04950 (WP_006830143.1, 416 aa)
- PurN, Folate-dependent phosphoribosylglycinamide formyltransferase (COG0299; EC 2.1.2.2): BBH88_RS04940 (WP_065537157.1, 190 aa)
- PurL1, Phosphoribosylformylglycinamidine (FGAM) synthase, synthetase domain (COG0046; EC 6.3.5.3): BBH88_RS04925 (WP_006830148.1, 741 aa)
- PurL2, Phosphoribosylformylglycinamidine (FGAM) synthase, glutamine amidotransferase domain (COG0047; EC 6.3.5.3): BBH88_RS04920 (WP_006830149.1, 227 aa)
- PurS, Phosphoribosylformylglycinamidine (FGAM) synthase, PurS subunit (COG1828; EC 6.3.5.3): BBH88_RS04915 (WP_006830150.1, 84 aa)
- PurM, Phosphoribosylaminoimidazole (AIR) synthetase (COG0150; EC 6.3.3.1): BBH88_RS04935 (WP_006830146.1, 353 aa)
- PurK, Phosphoribosylaminoimidazole carboxylase (NCAIR synthetase) (COG0026; EC 6.3.4.18): BBH88_RS04900 (WP_065537158.1, 374 aa)
- PurE, Phosphoribosylcarboxyaminoimidazole (NCAIR) mutase (COG0041; EC 5.4.99.18): BBH88_RS04895 (WP_065537159.1, 162 aa)
- PurC, Phosphoribosylaminoimidazole-succinocarboxamide (SAICAR) synthase (COG0152; EC 6.3.2.6): BBH88_RS04910 (WP_006830151.1, 238 aa)
- PurB, Adenylosuccinate lyase (COG0015; EC 4.3.2.2): BBH88_RS04905 (WP_006830152.1, 431 aa)
- PurH, Phosphoribosylaminoimidazolecarboxamide formyltransferase (AICAR transformylase) (COG0138; EC 2.1.2.3): BBH88_RS04945 (WP_006830144.1, 511 aa)
- PurA, Adenylosuccinate synthase (COG0104; EC 6.3.4.4): BBH88_RS18285 (WP_006830570.1, 428 aa)
- GuaB, IMP dehydrogenase/GMP reductase (COG0516; EC 1.1.1.205): BBH88_RS00055 (WP_006829489.1, 487 aa), BBH88_RS09605 (WP_006829619.1, 327 aa)
- GuaA1, GMP synthase, glutamine amidotransferase domain (COG0518; EC 6.3.5.2): BBH88_RS04850 (WP_006830308.1, 512 aa)
- GuaA2, GMP synthase, PP-ATPase domain/subunit (COG0519; EC 6.3.5.2): BBH88_RS04850 (WP_006830308.1, 512 aa)
Not found in this genome: PurT (COG0027), PurU (COG0788), PurP (COG1759), PurO (COG3363)
